Phospholipid biosynthesis in Pelagerythrobacter marensis KCTC 22370

Genome GCF_001028625.1 (Alphaproteobacteria); 6 of 8 orthologous groups present.

- PlsC, 1-acyl-sn-glycerol-3-phosphate acyltransferase (COG0204; EC 2.3.1.51): AM2010_RS07710 (WP_047806580.1, 282 aa), AM2010_RS13070 (WP_047807989.1, 232 aa)
- CdsA, CDP-diglyceride synthetase (COG0575; EC 2.7.7.41): AM2010_RS03700 (WP_047805926.1, 243 aa)
- Cls, Phosphatidylserine/phosphatidylglycerophosphate/cardiolipin synthase (COG1502; EC 2.7.8.8): AM2010_RS05490 (WP_047806212.1, 515 aa), AM2010_RS13335 (WP_082132935.1, 396 aa)
- Psd, Phosphatidylserine decarboxylase (COG0688; EC 4.1.1.65): AM2010_RS03665 (WP_047805920.1, 249 aa)
- PgsA, Phosphatidylglycerophosphate synthase (COG0558; EC 2.7.8.5): AM2010_RS03825 (WP_047805949.1, 197 aa), AM2010_RS05105 (WP_047806161.1, 232 aa)
- PgpB, Membrane-associated phospholipid phosphatase (COG0671; EC 3.1.3.27): AM2010_RS02905 (WP_082132782.1, 243 aa)
Not found in this genome: PlsB (COG2937), PgpA (COG1267)
